Homologous recombination - Abrus precatorius (Indian licorice)
KEGG pathway aprc03440
Organism: Abrus precatorius (Indian licorice) (Eukaryotes > Plants > Eudicots > Pea family)
Genes are placed on KEGG's reference pathway by orthology. The organism may not use every step.
Class: Genetic Information Processing > Replication and repair

Interactions and regulation (reference wiring, genes placed by orthology):
113849051 [RAD50] binds 113854828 [MRE11].
113849051 [RAD50] is linked to 113847104 [NBN] (relation type not given).
113846361 [BRIP1] binds 113846999 [TOPBP1]/113873803 [TOPBP1].
113865567 [BABAM] binds 113873359 [BRE] and 113854849 [BRCC3].

Genes:
113846314: single-stranded DNA-binding protein, mitochondrial [K03111]
113847194: DNA repair protein recA homolog 3, mitochondrial [K03553]
113852586: DNA repair protein recA homolog 3, mitochondrial-like [K03553]
113864370: DNA repair protein recA homolog 1, chloroplastic isoform X1 [K03553]
113854640: DNA polymerase I B, chloroplastic/mitochondrial-like isoform X1 [K02335; EC 2.7.7.7]
113874929: DNA polymerase I A, chloroplastic/mitochondrial-like isoform X1 [K02335; EC 2.7.7.7]
113868584: ATP-dependent DNA helicase homolog RECG, chloroplastic [K03655; EC 5.6.2.4]
113849051: DNA repair protein RAD50 [K10866; EC 3.6.-.-]
113854828: double-strand break repair protein MRE11 isoform X1 [K10865]
113847104: nijmegen breakage syndrome 1 protein isoform X1 [K10867]
113851297: serine/threonine-protein kinase ATM [K04728; EC 2.7.11.1]
113852553: protein BREAST CANCER SUSCEPTIBILITY 1 homolog [K10683]
113861323: BRCA1-associated RING domain protein 1 isoform X1 [K10683]
113846361: Fanconi anemia group J protein homolog isoform X1 [K15362; EC 5.6.2.3]
113846999: DNA topoisomerase 2-binding protein 1 [K10728]
113873803: LOW QUALITY PROTEIN: BRCT domain-containing protein At4g02110 [K10728]
113865567: uncharacterized protein LOC113865567 [K20776]
113873359: BRISC and BRCA1-A complex member 2 [K12173]
113854849: lys-63-specific deubiquitinase BRCC36-like isoform X1 [K11864; EC 3.4.19.-]
113852762: protein DSS1 HOMOLOG ON CHROMOSOME V-like [K10881]
113846064: replication protein
113847937: replication protein
113849796: replication protein
113868901: replication protein
113847129: replication protein
113874747: replication protein
113863611: replication protein
113873467: replication protein
113867292: DNA repair protein RAD51 homolog 1-like [K04482]
113867662: DNA repair protein RAD51 homolog 1-like [K04482]
113867759: DNA repair protein RAD51 homolog A-like [K04482]
113874716: DNA repair protein RAD51 homolog [K04482]
113874717: DNA repair protein RAD51 homolog [K04482]
113855957: DNA repair protein RAD51 homolog 2 [K10869]
113850260: DNA repair protein RAD51 homolog 3 [K10870]
113857423: DNA repair protein RAD51 homolog 4 isoform X1 [K10871]
113864295: DNA repair protein XRCC2 homolog isoform X1 [K10879]
113861350: DNA repair protein XRCC3 homolog [K10880]
113846716: SNF2 domain-containing protein CLASSY 2-like isoform X1 [K10875; EC 5.6.2.-]
113849496: SNF2 domain-containing protein CLASSY 4-like [K10875; EC 5.6.2.-]
113864935: protein CHROMATIN REMODELING 35 [K10875; EC 5.6.2.-]
113870235: SNF2 domain-containing protein CLASSY 3-like [K10875; EC 5.6.2.-]
113870332: protein CHROMATIN REMODELING 25 [K10875; EC 5.6.2.-]
113866526: DNA polymerase delta catalytic subunit isoform X1 [K02327; EC 2.7.7.7]
113863194: DNA polymerase delta small subunit isoform X1 [K02328]
113855071: DNA polymerase delta subunit 3 isoform X1 [K03504]
113852226: DNA polymerase delta subunit 4-like [K03505]
113859222: uncharacterized protein LOC113859222 [K03505]
113852672: ATP-dependent DNA helicase Q-like 4A [K10901; EC 5.6.2.4]
113872779: ATP-dependent DNA helicase Q-like 3 isoform X1 [K10901; EC 5.6.2.4]
113849609: DNA topoisomerase 3-alpha isoform X1 [K03165; EC 5.6.2.1]
113851560: DNA topoisomerase 3-beta isoform X1 [K03165; EC 5.6.2.1]
113847519: crossover junction endonuclease MUS81 [K08991; EC 3.1.22.-]
113872197: crossover junction endonuclease EME1B-like isoform X1 [K10882; EC 3.1.22.-]
